Receptor: ADGRG6
Organism: Equus caballus

Ligands in cell-cell communication lists:
COL4A1: listed by ConnectomeDB2025; inferred from the human pair; PMID 25118328
COL4A2: listed by ConnectomeDB2025; inferred from the human pair; PMID 25118328
COL4A3: listed by ConnectomeDB2025; inferred from the human pair; PMID 25118328
COL4A4: listed by ConnectomeDB2025; inferred from the human pair; PMID 25118328
COL4A5: listed by ConnectomeDB2025; inferred from the human pair; PMID 25118328
COL4A6: listed by ConnectomeDB2025; inferred from the human pair; PMID 25118328
LAMA2: listed by ConnectomeDB2025; inferred from the human pair; PMID 25695270
PRNP: listed by ConnectomeDB2025; inferred from the human pair; PMID 27501152